# ErbB signaling pathway - Takifugu rubripes (torafugu)
KEGG pathway tru04012
Organism: Takifugu rubripes (torafugu) (Eukaryotes > Animals > Fishes > other Teleostei)
Derived from the reference map by orthology, which does not show that the pathway is active here.
Class: Environmental Information Processing > Signal transduction

The ErbB family of receptor tyrosine kinases (RTKs) couples binding of extracellular growth factor ligands to intracellular signaling pathways regulating diverse biologic responses, including proliferation, differentiation, cell motility, and survival. Ligand binding to the four closely related members of this RTK family -epidermal growth factor receptor (EGFR, also known as ErbB-1 or HER1), ErbB-2 (HER2), ErbB-3 (HER3), and ErbB-4 (HER4)-induces the formation of receptor homo- and heterodimers and the activation of the intrinsic kinase domain, resulting in phosphorylation on specific tyrosine residues (pY) within the cytoplasmic tail. Signaling effectors containing binding pockets for pY-containing peptides are recruited to activated receptors and induce the various signaling pathways. The Shc- and/or Grb2-activated mitogen-activated protein kinase (MAPK) pathway is a common target downstream of all ErbB receptors. Similarly, the phosphatidylinositol-3-kinase (PI-3K) pathway is directly or indirectly activated by most ErbBs. Several cytoplasmic docking proteins appear to be recruited by specific ErbB receptors and less exploited by others. These include the adaptors Crk, Nck, the phospholipase C gamma (PLCgamma), the intracellular tyrosine kinase Src, or the Cbl E3 ubiquitin protein ligase.

[Interactions and regulation (reference wiring, genes placed by orthology)]
* egf activates egfra/101073748 [EGFR].
* egfra/101073748 [EGFR] activates plcg1/plcg2/101065481 [PLCG1], stat5a, crk/crkl/101065989 [CRK] and shc1 group (shc1, shc2, shc3, shc4) by phosphorylation.
* egfra/101073748 [EGFR] activates src and grb2b/grb2a.
* plcg1/plcg2/101065481 [PLCG1] is linked to camk2b2 group (camk2b2, camk2g2, camk2a, camk2d2, camk2b1, 101073370 [CAMK2]) via D-myo-Inositol 1,4,5-trisphosphate.
* plcg1/plcg2/101065481 [PLCG1] is linked to prkca group (prkca, prkcbb, prkcg, 101071034 [PRKCA], 101065234 [PRKCB]) via Diacylglycerol.
* src activates ptk2aa/101062908 [PTK2] by phosphorylation.
* crk/crkl/101065989 [CRK] activates abl1/abl2.
* shc1 group activates grb2b/grb2a.
* grb2b/grb2a activates sos1/sos2.
* sos1/sos2 activates hrasa/kras/101069736 [KRAS].
* hrasa/kras/101069736 [KRAS] activates braf/raf1a/araf.
* braf/raf1a/araf activates map2k1/map2k2a by phosphorylation.
* map2k1/map2k2a activates mapk1/mapk3 by phosphorylation.
* mapk1/mapk3 activates myca/101072742 [MYC]/101079255 [MYC] and elk1 by phosphorylation.
* grb2b/grb2a activates gab1/101078435 [GAB1].
* gab1/101078435 [GAB1] activates pik3cb group (pik3cb, pik3ca, pik3cd, pik3r2, pik3r3b, pik3r1, 101067191 [PIK3CA_B_D], 101072152 [PIK3CA_B_D], 101065244 [PIK3R1_2_3], 101079698 [PIK3R1_2_3], 101061527 [PIK3R1_2_3]).
* pik3cb group is linked to akt3a group (akt3a, akt1, akt3b, 101065438 [AKT], 101079608 [AKT]) via Phosphatidylinositol-3,4,5-trisphosphate.
* akt3a group activates mtor by phosphorylation.
* akt3a group inhibits badb/115250644 [BAD], gsk3ba, cdkn1bb/105417782 [CDKN1B] and cdkn1a/cdkn1d by phosphorylation.
* mtor activates rps6kb1b/rps6kb1a/101062507 [RPS6KB] by phosphorylation.
* mtor inhibits 101071696 [EIF4EBP1]/101079890 [EIF4EBP1]/115246466 [EIF4EBP1] by phosphorylation.
* egfra/101073748 [EGFR] activates plcg1/plcg2/101065481 [PLCG1], cbl/cblb/101070370 [CBL], stat5a and crk/crkl/101065989 [CRK] by phosphorylation.
* egfra/101073748 [EGFR] activates src and grb2b/grb2a.
* egfra/101073748 [EGFR] acts indirectly on nck1b/nck2a.
* nck1b/nck2a activates pak1 group (pak1, pak2b, pak4, pak5, pak6, 101072607 [PAK2], 101070991 [PAK3], 105418661 [PAK6]).
* pak1 group acts indirectly on map2k4a/map2k7/101064151 [MAP2K4].
* map2k4a/map2k7/101064151 [MAP2K4] activates mapk8b group (mapk8b, mapk8a, mapk10, mapk9) by phosphorylation.
* mapk8b group activates jun and elk1 by phosphorylation.
* tgfa activates egfra/101073748 [EGFR].
* areg activates egfra/101073748 [EGFR].
* btc activates egfra/101073748 [EGFR] and erbb4b/erbb4.
* erbb4b/erbb4 activates shc1 group by phosphorylation.
* erbb4b/erbb4 activates grb2b/grb2a and pik3cb group.
* erbb4b/erbb4 activates stat5a by phosphorylation.
* hbegfa activates egfra/101073748 [EGFR] and erbb4b/erbb4.
* ereg activates egfra/101073748 [EGFR] and erbb4b/erbb4.
* 101074842 [ERBB2]/115246515 [ERBB2] activates shc1 group by phosphorylation.
* 101074842 [ERBB2]/115246515 [ERBB2] activates grb2b/grb2a.
* nrg2a/101075752 [NRG2] activates erbb3a/erbb3b and erbb4b/erbb4.
* erbb3a/erbb3b activates pik3cb group.
* The complex of erbb3a/erbb3b + 101074842 [ERBB2]/115246515 [ERBB2] activates shc1 group by phosphorylation.
* The complex of erbb3a/erbb3b + 101074842 [ERBB2]/115246515 [ERBB2] activates grb2b/grb2a.
* nrg3a/nrg3b activates erbb4b/erbb4.
* nrg4 activates erbb4b/erbb4.
* The complex of erbb4b/erbb4 + 101074842 [ERBB2]/115246515 [ERBB2] activates shc1 group by phosphorylation.
* The complex of erbb4b/erbb4 + 101074842 [ERBB2]/115246515 [ERBB2] activates grb2b/grb2a and pik3cb group.

[Genes]
* egf (101061284): pro-epidermal growth factor isoform X2 [K04357]
* tgfa (101076984): uncharacterized protein LOC101076984 [K08774]
* areg (101066831): proheparin-binding EGF-like growth factor [K09782]
* egfra (101069322): epidermal growth factor receptor [K04361; EC 2.7.10.1]
* 101073748: melanoma receptor tyrosine-protein kinase-like [K04361; EC 2.7.10.1]
* 101074842: receptor tyrosine-protein kinase erbB-2 [K05083; EC 2.7.10.1]
* 115246515: LOW QUALITY PROTEIN: receptor tyrosine-protein kinase erbB-2-like [K05083; EC 2.7.10.1]
* plcg1 (101069039): 1-phosphatidylinositol 4,5-bisphosphate phosphodiesterase gamma-1 [K01116; EC 3.1.4.11]
* 101065481: 1-phosphatidylinositol 4,5-bisphosphate phosphodiesterase gamma-1-like [K01116; EC 3.1.4.11]
* plcg2 (101072923): 1-phosphatidylinositol 4,5-bisphosphate phosphodiesterase gamma-2 [K05859; EC 3.1.4.11]
* camk2b2 (101068297): calcium/calmodulin-dependent protein kinase type II subunit beta isoform X5 [K04515; EC 2.7.11.17]
* camk2g2 (101064236): calcium/calmodulin-dependent protein kinase type II subunit gamma isoform X2 [K04515; EC 2.7.11.17]
* 101073370: calcium/calmodulin-dependent protein kinase type II delta 1 chain isoform X7 [K04515; EC 2.7.11.17]
* camk2a (101062260): calcium/calmodulin-dependent protein kinase type II subunit alpha isoform X1 [K04515; EC 2.7.11.17]
* camk2d2 (101071995): calcium/calmodulin-dependent protein kinase type II delta 2 chain isoform X1 [K04515; EC 2.7.11.17]
* camk2b1 (101061448): calcium/calmodulin-dependent protein kinase type II subunit gamma-like isoform X1 [K04515; EC 2.7.11.17]
* prkca (101064815): protein kinase C alpha type [K02677; EC 2.7.11.13]
* 101071034: LOW QUALITY PROTEIN: protein kinase C alpha type [K02677; EC 2.7.11.13]
* prkcbb (101079815): protein kinase C beta type isoform X1 [K19662; EC 2.7.11.13]
* 101065234: protein kinase C beta type isoform X1 [K19662; EC 2.7.11.13]
* prkcg (101079823): protein kinase C alpha type-like [K19663; EC 2.7.11.13]
* 101070370: E3 ubiquitin-protein ligase CBL-like [K04707; EC 2.3.2.27]
* cbl (101078613): E3 ubiquitin-protein ligase CBL [K04707; EC 2.3.2.27]
* cblb (101063765): E3 ubiquitin-protein ligase CBL-B isoform X1 [K22517; EC 2.3.2.27]
* stat5a (101071345): signal transducer and activator of transcription 5B [K11224]
* src (101065281): proto-oncogene tyrosine-protein kinase Src isoform X4 [K05704; EC 2.7.10.2]
* src (101078636): proto-oncogene tyrosine-protein kinase Src isoform X1 [K05704; EC 2.7.10.2]
* 101062908: focal adhesion kinase 1 isoform X20 [K05725; EC 2.7.10.2]
* ptk2aa (101075909): focal adhesion kinase 1-like isoform X13 [K05725; EC 2.7.10.2]
* crk (101079298): adapter molecule crk [K04438]
* 101065989: C-crk adapter molecule crk [K04438]
* crkl (101078357): crk-like protein [K04438]
* abl1 (101064177): tyrosine-protein kinase ABL1 isoform X1 [K06619; EC 2.7.10.2]
* abl2 (101076835): tyrosine-protein kinase ABL2 isoform X1 [K08887; EC 2.7.10.2]
* nck1b (101065074): cytoplasmic protein NCK1 isoform X2 [K07365]
* nck2a (101074912): cytoplasmic protein NCK2 [K19862]
* pak1 (101064146): serine/threonine-protein kinase PAK 1 [K04409; EC 2.7.11.1]
* pak2b (101075040): LOW QUALITY PROTEIN: serine/threonine-protein kinase PAK 2 [K04410; EC 2.7.11.1]
* 101072607: serine/threonine-protein kinase PAK 2-like [K04410; EC 2.7.11.1]
* 101070991: serine/threonine-protein kinase PAK 3 isoform X2 [K05733; EC 2.7.11.1]
* pak4 (101062253): serine/threonine-protein kinase PAK 4 [K05734; EC 2.7.11.1]
* pak5 (101065597): serine/threonine-protein kinase PAK 5 isoform X2 [K05736; EC 2.7.11.1]
* pak6 (101076479): serine/threonine-protein kinase PAK 4 [K05735; EC 2.7.11.1]
* 105418661: serine/threonine-protein kinase PAK 6-like isoform X1 [K05735; EC 2.7.11.1]
* map2k4a (101078980): dual specificity mitogen-activated protein kinase kinase 4 isoform X1 [K04430; EC 2.7.12.2]
* 101064151: dual specificity mitogen-activated protein kinase kinase 4-like isoform X3 [K04430; EC 2.7.12.2]
* map2k7 (101064650): dual specificity mitogen-activated protein kinase kinase 7 isoform X1 [K04431; EC 2.7.12.2]
* mapk8b (101073575): mitogen-activated protein kinase 8 isoform X1 [K04440; EC 2.7.11.24]
* mapk8a (101070190): mitogen-activated protein kinase 8 isoform X3 [K04440; EC 2.7.11.24]
* mapk10 (101067839): mitogen-activated protein kinase 10 isoform X2 [K04440; EC 2.7.11.24]
* mapk9 (101078548): mitogen-activated protein kinase 9 [K04440; EC 2.7.11.24]
* jun (101077059): transcription factor Jun [K04448]
* jun (101064806): transcription factor AP-1 [K04448]
* elk1 (101072454): ETS domain-containing protein Elk-1 isoform X1 [K04375]
* btc (101078686): probetacellulin-like [K09783]
* hbegfa (101072713): proheparin-binding EGF-like growth factor isoform X1 [K08523]
* ereg (101066611): proepiregulin [K09784]
* erbb3a (101069394): receptor tyrosine-protein kinase erbB-3 isoform X1 [K05084; EC 2.7.10.1]
* erbb3b (101061551): receptor tyrosine-protein kinase erbB-3 isoform X2 [K05084; EC 2.7.10.1]
* nrg2a (101064785): pro-neuregulin-2, membrane-bound isoform [K05456]
* 101075752: pro-neuregulin-2, membrane-bound isoform-like isoform X1 [K05456]
* erbb4b (101074687): receptor tyrosine-protein kinase erbB-4 isoform X1 [K05085; EC 2.7.10.1]
* erbb4 (101079286): receptor tyrosine-protein kinase erbB-4 isoform X1 [K05085; EC 2.7.10.1]
* shc1 (101071954): SHC-transforming protein 1 isoform X4 [K06279]
* shc2 (101071160): SHC-transforming protein 2 isoform X1 [K17447]
* shc3 (101074404): SHC-transforming protein 3 [K17448]
* shc4 (105417270): SHC-transforming protein 4 isoform X2 [K17449]
* grb2b (101070656): growth factor receptor-bound protein 2 [K04364]
* grb2a (101061204): growth factor receptor-bound protein 2a isoform X1 [K04364]
* sos1 (101070228): son of sevenless homolog 1 isoform X1 [K03099]
* sos2 (101061547): son of sevenless homolog 2 [K03099]
* hrasa (101079899): GTPase HRas [K02833]
* 101069736: GTPase HRas-like [K07827]
* kras (101077708): GTPase KRas isoform X1 [K07827]
* araf (654307): serine/threonine-protein kinase A-Raf [K08845; EC 2.7.11.1]
* braf (653021): serine/threonine-protein kinase B-raf [K04365; EC 2.7.11.1]
* raf1a (654310): RAF proto-oncogene serine/threonine-protein kinase [K04366; EC 2.7.11.1]
* map2k1 (101063584): dual specificity mitogen-activated protein kinase kinase 1 [K04368; EC 2.7.12.2]
* map2k2a (101070236): dual specificity mitogen-activated protein kinase kinase 2 [K04369; EC 2.7.12.2]
* mapk1 (101078496): mitogen-activated protein kinase 1 [K04371; EC 2.7.11.24]
* mapk3 (101066563): mitogen-activated protein kinase 1-like [K04371; EC 2.7.11.24]
* myca (653028): myc proto-oncogene protein [K04377]
* 101072742: myc proto-oncogene protein-like [K04377]
* 101079255: myc proto-oncogene protein-like isoform X1 [K04377]
* gab1 (101067799): GRB2-associated-binding protein 1 isoform X1 [K09593]
* 101078435: GRB2-associated-binding protein 1-like [K09593]
* nrg3a (115249620): pro-neuregulin-3, membrane-bound isoform-like isoform X1 [K05457]
* nrg3b (115252028): pro-neuregulin-3, membrane-bound isoform-like isoform X1 [K05457]
* nrg4 (101066265): pro-neuregulin-4, membrane-bound isoform isoform X1 [K05458]
* 101067191: phosphatidylinositol 4,5-bisphosphate 3-kinase catalytic subunit alpha isoform [K00922; EC 2.7.1.153]
* pik3cb (101068840): phosphatidylinositol 4,5-bisphosphate 3-kinase catalytic subunit beta isoform isoform X2 [K00922; EC 2.7.1.153]
* pik3ca (101066166): phosphatidylinositol 4,5-bisphosphate 3-kinase catalytic subunit alpha isoform isoform X1 [K00922; EC 2.7.1.153]
* 101072152: phosphatidylinositol 4,5-bisphosphate 3-kinase catalytic subunit alpha isoform isoform X1 [K00922; EC 2.7.1.153]
* pik3cd (101076867): phosphatidylinositol 4,5-bisphosphate 3-kinase catalytic subunit delta isoform isoform X2 [K00922; EC 2.7.1.153]
* 101065244: phosphatidylinositol 3-kinase regulatory subunit alpha-like [K02649]
* 101079698: phosphatidylinositol 3-kinase regulatory subunit beta-like isoform X1 [K02649]
* 101061527: phosphatidylinositol 3-kinase regulatory subunit gamma [K02649]
* pik3r2 (101063692): phosphatidylinositol 3-kinase regulatory subunit beta [K02649]
* pik3r3b (101077380): phosphatidylinositol 3-kinase regulatory subunit gamma isoform X1 [K02649]
* pik3r1 (101062512): phosphatidylinositol 3-kinase regulatory subunit alpha [K02649]
* akt3a (101073734): RAC-gamma serine/threonine-protein kinase isoform X1 [K04456; EC 2.7.11.1]
* akt1 (101080181): RAC-alpha serine/threonine-protein kinase [K04456; EC 2.7.11.1]
* 101065438: RAC-beta serine/threonine-protein kinase [K04456; EC 2.7.11.1]
* 101079608: RAC-beta serine/threonine-protein kinase-like [K04456; EC 2.7.11.1]
* akt3b (101071975): RAC-gamma serine/threonine-protein kinase-like [K04456; EC 2.7.11.1]
* mtor (101074470): serine/threonine-protein kinase mTOR [K07203; EC 2.7.11.1]
* rps6kb1b (101074350): ribosomal protein S6 kinase beta-1-like isoform X1 [K04688; EC 2.7.11.1]
* rps6kb1a (101069154): ribosomal protein S6 kinase beta-1-like isoform X1 [K04688; EC 2.7.11.1]
* 101062507: ribosomal protein S6 kinase beta-2-like isoform X1 [K04688; EC 2.7.11.1]
* 101071696: eukaryotic translation initiation factor 4E binding protein 1 [K07205]
* 101079890: eukaryotic translation initiation factor 4E binding protein 1 [K07205]
* 115246466: eukaryotic translation initiation factor 4E binding protein 1 [K07205]
* badb (105418743): Bcl-2-antagonist of cell death [K02158]
* 115250644: Bcl-2-antagonist of cell death [K02158]
* gsk3ba (101067898): glycogen synthase kinase-3 beta isoform X1 [K03083; EC 2.7.11.26]
* cdkn1bb (101071664): cyclin-dependent kinase inhibitor 1B [K06624]
* 105417782: cyclin-dependent kinase inhibitor 1B-like [K06624]
* cdkn1a (105417819): cyclin-dependent kinase inhibitor 1-like isoform X1 [K06625]
* cdkn1d (101079162): cyclin-dependent kinase inhibitor 1B-like [K06625]

[Compounds on the reference map, across all species]
Calcium cation; Diacylglycerol; D-myo-Inositol 1,4,5-trisphosphate; Phosphatidylinositol-3,4,5-trisphosphate

[Related pathways]
* MAPK signaling pathway; Calcium signaling pathway; Cell cycle; mTOR signaling pathway
